A KEGG organism pathway
Organism: Siccibacter colletis (Prokaryotes > Bacteria > Enterobacteria > Siccibacter)
Projected from a reference pathway through KEGG orthologs, so not all of it need apply to this organism.

Reaction sequence 1
(1) D-Glyceraldehyde 3-phosphate + Pyruvate <=> 1-Deoxy-D-xylulose 5-phosphate. Pyruvate + D-Glyceraldehyde 3-phosphate <=> 1-Deoxy-D-xylulose 5-phosphate + CO2 (R05636, EC 2.2.1.7). Catalysed by 1-deoxy-D-xylulose-5-phosphate synthase: dxs (KFZ77_04495).
(2) 1-Deoxy-D-xylulose 5-phosphate => 2-C-Methyl-D-erythritol 4-phosphate. 2-C-Methyl-D-erythritol 4-phosphate + NADP+ <=> 1-Deoxy-D-xylulose 5-phosphate + NADPH + H+ (R05688, EC 1.1.1.267). Catalysed by 1-deoxy-D-xylulose-5-phosphate reductoisomerase: ispC (KFZ77_03870).
(3) 2-C-Methyl-D-erythritol 4-phosphate => 4-(Cytidine 5'-diphospho)-2-C-methyl-D-erythritol. 2-C-Methyl-D-erythritol 4-phosphate + CTP <=> 4-(Cytidine 5'-diphospho)-2-C-methyl-D-erythritol + Diphosphate (R05633, EC 2.7.7.60). Catalysed by 2-C-methyl-D-erythritol 4-phosphate cytidylyltransferase: ispD (KFZ77_15540).
(4) 4-(Cytidine 5'-diphospho)-2-C-methyl-D-erythritol => 2-Phospho-4-(cytidine 5'-diphospho)-2-C-methyl-D-erythritol. 4-(Cytidine 5'-diphospho)-2-C-methyl-D-erythritol + ATP <=> 2-Phospho-4-(cytidine 5'-diphospho)-2-C-methyl-D-erythritol + ADP (R05634, EC 2.7.1.148). Catalysed by 4-diphosphocytidyl-2-C-methyl-D-erythritol kinase: ispE (KFZ77_11020).
(5) 2-Phospho-4-(cytidine 5'-diphospho)-2-C-methyl-D-erythritol => 2-C-Methyl-D-erythritol 2,4-cyclodiphosphate. 2-Phospho-4-(cytidine 5'-diphospho)-2-C-methyl-D-erythritol <=> 2-C-Methyl-D-erythritol 2,4-cyclodiphosphate + CMP (R05637, EC 4.6.1.12). Catalysed by 2-C-methyl-D-erythritol 2,4-cyclodiphosphate synthase: ispF (KFZ77_15535).
(6) 2-C-Methyl-D-erythritol 2,4-cyclodiphosphate => 1-Hydroxy-2-methyl-2-butenyl 4-diphosphate. 2-C-Methyl-D-erythritol 2,4-cyclodiphosphate + 2 Reduced ferredoxin <=> 1-Hydroxy-2-methyl-2-butenyl 4-diphosphate + H2O + 2 Oxidized ferredoxin (R08689, EC 1.17.7.1). Catalysed by (E)-4-hydroxy-3-methylbut-2-enyl-diphosphate synthase: ispG (KFZ77_14300). Alternatively: 1-Hydroxy-2-methyl-2-butenyl 4-diphosphate + H2O + Oxidized flavodoxin <=> 2-C-Methyl-D-erythritol 2,4-cyclodiphosphate + Reduced flavodoxin (R10859, EC 1.17.7.3). Catalysed by (E)-4-hydroxy-3-methylbut-2-enyl-diphosphate synthase: ispG.
(7) 1-Hydroxy-2-methyl-2-butenyl 4-diphosphate => Isopentenyl diphosphate. 1-Hydroxy-2-methyl-2-butenyl 4-diphosphate + 2 Reduced ferredoxin + 2 H+ <=> Isopentenyl diphosphate + 2 Oxidized ferredoxin + H2O (R05884, EC 1.17.7.4). Catalysed by 4-hydroxy-3-methylbut-2-en-1-yl diphosphate reductase: ispH (KFZ77_03255).
(8) Isopentenyl diphosphate <=> Dimethylallyl diphosphate (R01123, EC 5.3.3.2). Catalysed by isopentenyl-diphosphate Delta-isomerase: fni (KFZ77_09185).

Reaction sequence 2 (genes listed for only part of it)
(1) Dimethylallyl diphosphate + Isopentenyl diphosphate => Geranyl diphosphate. Dimethylallyl diphosphate + Isopentenyl diphosphate <=> Diphosphate + Geranyl diphosphate (R01658, EC 2.5.1.1). Catalysed by farnesyl diphosphate synthase: ispA (KFZ77_04500).
(2) Geranyl diphosphate + Isopentenyl diphosphate => trans,trans-Farnesyl diphosphate. Geranyl diphosphate + Isopentenyl diphosphate <=> Diphosphate + trans,trans-Farnesyl diphosphate (R02003, EC 2.5.1.10). Catalysed by farnesyl diphosphate synthase: ispA.
(3) trans,trans-Farnesyl diphosphate + Isopentenyl diphosphate => Geranylgeranyl diphosphate. Reaction R02061. No gene is listed for this step.

Further reactions
* trans-Anhydromevalonate 5-phosphate => Isopentenyl phosphate. trans-Anhydromevalonate 5-phosphate <=> Isopentenyl phosphate + CO2 (R12895, EC 4.1.1.126). Catalysed by flavin prenyltransferase: KFZ77_13685.
* 1-Hydroxy-2-methyl-2-butenyl 4-diphosphate => Dimethylallyl diphosphate. Dimethylallyl diphosphate + 2 Oxidized ferredoxin + H2O <=> 1-Hydroxy-2-methyl-2-butenyl 4-diphosphate + 2 Reduced ferredoxin + 2 H+ (R08210, EC 1.17.7.4). Catalysed by 4-hydroxy-3-methylbut-2-en-1-yl diphosphate reductase: ispH.
* trans,trans-Farnesyl diphosphate => di-trans,poly-cis-Undecaprenyl diphosphate. trans,trans-Farnesyl diphosphate + 8 Isopentenyl diphosphate <=> di-trans,poly-cis-Undecaprenyl diphosphate + 8 Diphosphate (R06447, EC 2.5.1.31). Catalysed by undecaprenyl diphosphate synthase: ispU (KFZ77_03875).
* trans,trans-Farnesyl diphosphate => all-trans-Octaprenyl diphosphate. trans,trans-Farnesyl diphosphate + 5 Isopentenyl diphosphate <=> all-trans-Octaprenyl diphosphate + 5 Diphosphate (R09248, EC 2.5.1.90). Catalysed by octaprenyl-diphosphate synthase: ispB (KFZ77_02280).

Compounds on the reference map, across all species
Pyruvate; Acetyl-CoA; D-Glyceraldehyde 3-phosphate; Isopentenyl diphosphate; Dimethylallyl diphosphate; Acetoacetyl-CoA; Geranyl diphosphate; Geranylgeranyl diphosphate; (S)-3-Hydroxy-3-methylglutaryl-CoA; (R)-Mevalonate; trans,trans-Farnesyl diphosphate; (R)-5-Phosphomevalonate; (2E,6E)-Farnesol; (R)-5-Diphosphomevalonate; all-trans-Hexaprenyl diphosphate; cis-1,4-Polyisoprene; 2-trans,6-trans-Farnesal; all-trans-Nonaprenyl diphosphate; all-trans-Octaprenyl diphosphate; all-trans-Heptaprenyl diphosphate; Protein C-terminal S-farnesyl-L-cysteine; di-trans,poly-cis-Undecaprenyl diphosphate; Protein C-terminal S-farnesyl-L-cysteine methyl ester; Phytyl diphosphate; ditrans,polycis-Polyprenyl diphosphate; Polyprenol; 2-C-Methyl-D-erythritol 4-phosphate; 4-(Cytidine 5'-diphospho)-2-C-methyl-D-erythritol; 2-Phospho-4-(cytidine 5'-diphospho)-2-C-methyl-D-erythritol; 1-Deoxy-D-xylulose 5-phosphate; 2-C-Methyl-D-erythritol 2,4-cyclodiphosphate; 1-Hydroxy-2-methyl-2-butenyl 4-diphosphate; Isoprene; 2-cis,6-trans-Farnesyl diphosphate; all-trans-Decaprenyl diphosphate; trans,octacis-Decaprenyl diphosphate; Farnesylcysteine; 2-cis,6-cis-Farnesyl diphosphate; tritrans,heptacis-Undecaprenyl diphosphate; trans,polycis-Polyprenyl diphosphate; S-Farnesyl protein; trans,trans-Farnesyl phosphate; Isopentenyl phosphate; (R)-Mevalonate 3-phosphate; (R)-Mevalonate 3,5-bisphosphate; trans-Anhydromevalonate 5-phosphate

This pathway is Terpenoid backbone biosynthesis - Siccibacter colletis.
KEGG pathway scol00900
Class: Metabolism > Metabolism of terpenoids and polyketides

Terpenoids, also known as isoprenoids, are a large class of natural products consisting of isoprene (C5) units. There are two biosynthetic pathways, the mevalonate pathway and the non-mevalonate pathway or the MEP/DOXP pathway, for the terpenoid building blocks: isopentenyl diphosphate (IPP) and dimethylallyl diphosphate (DMAPP). The action of prenyltransferases then generates higher-order building blocks: geranyl diphosphate (GPP), farsenyl diphosphate (FPP), and geranylgeranyl diphosphate (GGPP), which are the precursors of monoterpenoids (C10), sesquiterpenoids (C15), and diterpenoids (C20), respectively. Condensation of these building blocks gives rise to the precursors of sterols (C30) and carotenoids (C40). The MEP/DOXP pathway is absent in higher animals and fungi, but in green plants the MEP/DOXP and mevalonate pathways co-exist in separate cellular compartments. The MEP/DOXP pathway, operating in the plastids, is responsible for the formation of essential oil monoterpenes and linalyl acetate, some sesquiterpenes, diterpenes, and carotenoids and phytol. The mevalonate pathway, operating in the cytosol, gives rise to triterpenes, sterols, and most sesquiterpenes.

Modules complete in this genome
* C10-C20 isoprenoid biosynthesis, bacteria (M00364)
* C5 isoprenoid biosynthesis, non-mevalonate pathway (M00096)

Related pathways
* Glycolysis / Gluconeogenesis; Ubiquinone and other terpenoid-quinone biosynthesis; Cysteine and methionine metabolism; Carotenoid biosynthesis
